Pathway: Mitophagy - animal - Mizuhopecten yessoensis (Yesso scallop)
KEGG pathway myi04137
Organism: Mizuhopecten yessoensis (Yesso scallop) (Eukaryotes > Animals > other Protostomes > Mollusks)
Derived from the reference map by orthology, which does not show that the pathway is active here.
Class: Cellular Processes > Transport and catabolism

Mitochondria act as the energy powerhouse of the cell, and are essential for eukaryotic cells to grow and function normally. However, deleterious byproducts of oxidative phosphorylation process called reactive oxidative species (ROS) lead to mitochondrial dysfunction. If the damage is too excessive to be repaired, such mitochondria are selectively recognized and targeted for degradation by a specific mode of autophagy, termed mitophagy. The loss of the mitochondrial membrane potential can induce mitophagy, involving the kinase PINK1 and the E3 ligase Parkin. PINK1 serves as the sensor for the mitochondrial depolarization and recruits Parkin, followed by ubiquitin-dependent recruitment of mitophagy receptors. There are also several PINK1/Parkin-independent mitophagy pathways, in which a group of LIR-containing receptors are required in response to different stimuli. Mitophagy contributes to the maintenance of a healthy mitochondrial network and the prevention of programmed cell death.

Interactions and regulation (reference wiring, genes placed by orthology):
110443727 [AMFR] activates the complex of 110464848 [RP-L40e]/110450422 [RP-S27Ae]/110455976 [UBB_C] + 110450460 [MFN2] group (110450460 [MFN2], 110464234 [RHOT1], 110445585 [FKBP8], 110458987 [TOM70]) by ubiquitination.
110456745 [SMURF] activates the complex of 110464848 [RP-L40e]/110450422 [RP-S27Ae]/110455976 [UBB_C] + 110450460 [MFN2] group by ubiquitination.
110464971 [TRAF2] activates the complex of 110464848 [RP-L40e]/110450422 [RP-S27Ae]/110455976 [UBB_C] + 110450460 [MFN2] group by ubiquitination.
110466475 [MARCH5] activates the complex of 110464848 [RP-L40e]/110450422 [RP-S27Ae]/110455976 [UBB_C] + 110450460 [MFN2] group by ubiquitination.
The complex of 110460906 [PINK1] + 110456276 [TOM40]/110444278 [TOM40] + 110458987 [TOM70] + 110447437 [TOM20] activates 110466049 [SIAH1], 110443651 [ARIH1] and 110458887 [BECN].
The complex of 110460906 [PINK1] + 110456276 [TOM40]/110444278 [TOM40] + 110458987 [TOM70] + 110447437 [TOM20] activates 110463400 [PARK2] by phosphorylation.
110443651 [ARIH1] activates the complex of 110464848 [RP-L40e]/110450422 [RP-S27Ae]/110455976 [UBB_C] + 110450460 [MFN2] group by ubiquitination.
110466049 [SIAH1] activates the complex of 110464848 [RP-L40e]/110450422 [RP-S27Ae]/110455976 [UBB_C] + 110450460 [MFN2] group by ubiquitination.
110463400 [PARK2] activates the complex of 110464848 [RP-L40e]/110450422 [RP-S27Ae]/110455976 [UBB_C] + 110450460 [MFN2] group by ubiquitination.
110463400 [PARK2] inhibits 110450460 [MFN2].
110450460 [MFN2] binds 110462729 [OPA1].
110442109 [HUWE1] activates the complex of 110464848 [RP-L40e]/110450422 [RP-S27Ae]/110455976 [UBB_C] + 110450460 [MFN2] group by ubiquitination.
110463144 [MUL1] activates the complex of 110464848 [RP-L40e]/110450422 [RP-S27Ae]/110455976 [UBB_C] + 110450460 [MFN2] group by ubiquitination.
110454975 [TBK1] group (110454975 [TBK1], 110454999 [TBK1], 110460618 [TBK1], 110443334 [TBK1]) activates 110457617 [SQSTM1] and 110444723 [CALCOCO2] by phosphorylation.
110444723 [CALCOCO2] binds 110464776 [GABARAP] group (110464776 [GABARAP], 110462940 [GABARAP], 110449287 [MAP1LC], 110463882 [MAP1LC]).
110457617 [SQSTM1] binds 110464776 [GABARAP] group.
110466959 [USP8] activates 110463400 [PARK2].
110443219 [USP15] inhibits 110450460 [MFN2] group.
110450460 [MFN2] group binds 110460336 [TAX1BP1], 110457617 [SQSTM1], 110444723 [CALCOCO2] and 110449314 [NBR1].
110460336 [TAX1BP1] binds 110464776 [GABARAP] group.
110449314 [NBR1] binds 110464776 [GABARAP] group.
110458558 [USP30] inhibits 110450460 [MFN2] group.
110453596 [CSNK2A]/110451331 [CSNK2B] inhibits 110466776 [FUNDC1] by phosphorylation.
110466776 [FUNDC1] binds 110464776 [GABARAP] group.
110461338 [PGAM5]/110461339 [PGAM5] inhibits 110466776 [FUNDC1] by dephosphorylation.
110457227 [BNIP3] binds 110464776 [GABARAP] group.
110463950 [EIF2AK3] activates 110461555 [EIF2S1]/110461560 [EIF2S1] by phosphorylation.
110461555 [EIF2S1]/110461560 [EIF2S1] activates 110465611 [ATF4].
110465611 [ATF4] induces expression of 110463400 [PARK2].
110446103 [JNK]/110447984 [JNK] activates 110463540 [JUN]/110463541 [JUN] by phosphorylation.
110445585 [FKBP8] binds 110464776 [GABARAP] group.
110463144 [MUL1] binds 110464776 [GABARAP] group.
110448281 [SAM50] binds 110464776 [GABARAP] group.
110462764 [PHB2] binds 110464776 [GABARAP] group.
110445548 [MTX]/110443777 [MTX] binds 110464776 [GABARAP] group.
110461854 [RABGEF1] activates 110450762 [RAB5C].
The complex of 110443104 [MON1] + 110458086 [CCZ1] activates 110461207 [RAB7A].
110463400 [PARK2] indirectly activates 110457295 [MITF].
110465235 [FIS1] activates 110457595 [TBC1D15]/110455612 [TBC1D15].
110457595 [TBC1D15]/110455612 [TBC1D15] activates 110461207 [RAB7A].

Genes:
110460906: serine/threonine-protein kinase PINK1, mitochondrial-like [K05688; EC 2.7.11.1]
110456276: mitochondrial import receptor subunit TOM40 homolog 1-like [K11518]
110444278: mitochondrial import receptor subunit TOM40 homolog 1-like [K11518]
110447437: mitochondrial import receptor subunit TOM20 homolog [K17770]
110458987: mitochondrial import receptor subunit TOM70-like [K17768]
110463400: E3 ubiquitin-protein ligase parkin-like isoform X1 [K04556; EC 2.3.2.31]
110466475: E3 ubiquitin-protein ligase MARCH5-like [K10660; EC 2.3.2.27]
110464971: TNF receptor-associated factor 2-like [K03173; EC 2.3.2.27]
110456745: E3 ubiquitin-protein ligase SMURF2-like [K04678; EC 2.3.2.26]
110443727: E3 ubiquitin-protein ligase AMFR-like [K10636; EC 2.3.2.36]
110463144: mitochondrial ubiquitin ligase activator of nfkb 1-like [K15688; EC 2.3.2.27]
110442109: E3 ubiquitin-protein ligase HUWE1-like isoform X1 [K10592; EC 2.3.2.26]
110466049: E3 ubiquitin-protein ligase Siah1-like [K04506; EC 2.3.2.27]
110443651: E3 ubiquitin-protein ligase arih1l-like isoform X1 [K11968; EC 2.3.2.31]
110450460: mitofusin-2-like isoform X1 [K06030; EC 3.6.5.-]
110464234: mitochondrial Rho GTPase 1-A-like isoform X1 [K07870; EC 3.6.5.-]
110464848: ubiquitin-60S ribosomal protein L40 [K02927]
110450422: ubiquitin-40S ribosomal protein S27a [K02977]
110455976: polyubiquitin-C [K08770]
110460336: tax1-binding protein 1 homolog [K21347]
110457617: sequestosome-1-like [K14381]
110444723: calcium-binding and coiled-coil domain-containing protein 2-like [K21348]
110449314: next to BRCA1 gene 1 protein-like [K17987]
110454975: inhibitor of nuclear factor kappa-B kinase subunit epsilon-like isoform X1 [K05410; EC 2.7.11.10]
110454999: inhibitor of nuclear factor kappa-B kinase subunit epsilon-like [K05410; EC 2.7.11.10]
110460618: serine/threonine-protein kinase TBK1-like [K05410; EC 2.7.11.10]
110443334: serine/threonine-protein kinase TBK1-like isoform X1 [K05410; EC 2.7.11.10]
110464776: gamma-aminobutyric acid receptor-associated protein-like 2 [K08341]
110462940: gamma-aminobutyric acid receptor-associated protein [K08341]
110449287: microtubule-associated proteins 1A/1B light chain 3C-like isoform X1 [K10435]
110463882: microtubule-associated proteins 1A/1B light chain 3B-like [K10435]
110458887: beclin-1-like [K08334]
110466959: ubiquitin carboxyl-terminal hydrolase 8-like isoform X1 [K11839; EC 3.4.19.12]
110443219: ubiquitin carboxyl-terminal hydrolase 15-like [K21343; EC 3.4.19.12]
110458558: ubiquitin carboxyl-terminal hydrolase 30-like [K11851; EC 3.4.19.12]
110461338: serine/threonine-protein phosphatase PGAM5, mitochondrial-like isoform X1 [K15637; EC 3.1.3.16]
110461339: serine/threonine-protein phosphatase PGAM5, mitochondrial-like isoform X1 [K15637; EC 3.1.3.16]
110453596: casein kinase II subunit alpha [K03097; EC 2.7.11.1]
110451331: casein kinase II subunit beta [K03115]
110466776: FUN14 domain-containing protein 1-like isoform X1 [K17986]
110457227: BCL2/adenovirus E1B 19 kDa protein-interacting protein 3-like [K15464]
110445585: peptidyl-prolyl cis-trans isomerase FKBP8-like [K09574; EC 5.2.1.8]
110448281: sorting and assembly machinery component 50 homolog [K07277]
110462764: prohibitin-2-like [K17081]
110445548: metaxin-1-like [K17776]
110443777: metaxin-2-like isoform X1 [K17776]
110463950: eukaryotic translation initiation factor 2-alpha kinase 3-like [K08860; EC 2.7.11.1]
110461555: eukaryotic translation initiation factor 2 subunit 1-like [K03237]
110461560: eukaryotic translation initiation factor 2 subunit 1-like [K03237]
110465611: cyclic AMP-dependent transcription factor ATF-4-like [K04374]
110446103: stress-activated protein kinase JNK-like [K04440; EC 2.7.11.24]
110447984: stress-activated protein kinase JNK-like [K04440; EC 2.7.11.24]
110463540: transcription factor AP-1-like [K04448]
110463541: transcription factor AP-1-like [K04448]
110445501: GTPase HRas [K07827]
110460098: ras-related protein M-Ras-like [K07831]
110447063: ras-related protein R-Ras2-like [K07830]
110465698: forkhead box protein O-like [K09408]
110457295: microphthalmia-associated transcription factor-like isoform X1 [K09455]
110461854: rab5 GDP/GTP exchange factor-like [K20131]
110450762: ras-related protein Rab5-like [K07889]
110443104: vacuolar fusion protein MON1 homolog A-like [K20195]
110458086: vacuolar fusion protein CCZ1 homolog [K27045]
110461207: ras-related protein Rab-7a [K07897; EC 3.6.5.2]
110457595: TBC1 domain family member 15-like isoform X1 [K20168]
110455612: TBC1 domain family member 16-like isoform X1 [K20168]
110465235: mitochondrial fission 1 protein-like [K17969]
110461180: autophagy-related protein 9A-like [K17907]
110462729: dynamin-like 120 kDa protein, mitochondrial isoform X1 [K17079; EC 3.6.5.5]
110466640: transitional endoplasmic reticulum ATPase isoform X1 [K13525]
